Nitrogen metabolism in unclassified Lachnospiraceae (metagenomic species pangenome msp_0848)
Subsystem of Gut microbiome atlas model msp_0848, a genome-scale metabolic model of unclassified Lachnospiraceae (metagenomic species pangenome msp_0848). It holds 6 reactions.
The model file names no subsystems; reactions are grouped by the subsystem or pathway that their identifiers have in BiGG, VMH, KEGG or MetaCyc, so a group may be only a fragment of its pathway.

- 2 H2O + R-CN <-> NH3 + Carboxylic acid in the cytosol. Nitrile aminohydrolase (EC 3.5.5.1, 3.5.5.2, 3.5.5.5, 3.5.5.7), no gene assigned.
- ADP + Carbamoylphosphate -> ATP + H+ + Carbamate in the cytosol. ATP:carbamate phosphotransferase (EC 2.7.2.2), no gene assigned.
- 16 H2O + 16 ATP + N2 + 8 Reducedferredoxin <-> 16 ADP + 16 Phosphate + 2 NH3 + 6 H+ + 8 Oxidizedferredoxin + H2 in the cytosol. reduced ferredoxin:dinitrogen oxidoreductase (ATP-hydrolysing) (EC 1.18.6.1), no gene assigned.
- H2O + 3 NAD + NH4OH -> 3 NADH + 3 H+ + Nitrite in the cytosol. ammonium-hydroxide:NADP+ oxidoreductase (EC 1.7.1.4), no gene assigned.
- 2 H+ + Nitrite + Cytochrome c2+ -> H2O + Cytochrome c3+ + NO in the cytosol. Ferrocytochrome-c:oxygen oxidoreductase (EC 1.7.2.1), no gene assigned.
- 2 H2O + NH3 + 6 Cytochrome c3+ -> 8 H+ + Nitrite + 6 Cytochrome c2+ in the cytosol. ammonia:ferricytochrome-c oxidoreductase (EC 1.7.2.2), no gene assigned.